Purine salvage in Natrinema J7-2

Genome GCF_000281695.1 (Euryarchaeota); 3 of 5 orthologous groups present.

- XapA, Purine nucleoside phosphorylase (COG0005; EC 2.4.2.1): NJ7G_RS15840 (WP_008457624.1, 284 aa)
- Apt, Adenine/guanine phosphoribosyltransferases (COG0503; EC 2.4.2.7): NJ7G_RS09065 (WP_008454533.1, 236 aa), NJ7G_RS11720 (WP_008455422.1, 185 aa), NJ7G_RS16080 (WP_006186263.1, 189 aa)
- Hpt1, Hypoxanthine phosphoribosyltransferase (COG2236; EC  2.4.2.8;EC 2.4.2.22): NJ7G_RS15850 (WP_008457620.1, 232 aa)
Not found in this genome: DeoD (COG0813), HptA (COG0634)
